MapMan bin: Cell wall organisation > lignin > monolignol biosynthesis > caffeic acid O-methyltransferase (COMT)
Species: Daucus carota
Database: MapMan bin assignment (PLAZA 5.0)
Identifier: 21.6.1.7
Parent bin: Cell wall organisation > lignin > monolignol biosynthesis

Genes assigned to this bin (1):
- DCAR_010571
